Trehalose biosynthesis in Caballeronia telluris

Class: Glycan biosynthesis. Proteins placed by automatic annotation (unreviewed entries).

Member: alpha,alpha-trehalose-phosphate synthase (UDP-forming) (EC 2.4.1.15). Genes: AWB66_00860 (A0A158FF44), AWB66_02542 (A0A158HPU4), AWB66_02938 (A0A158ICF8)
  D-glucose 6-phosphate + UDP-alpha-D-glucose = alpha,alpha-trehalose 6-phosphate + UDP + H(+) [RHEA:18889]
Member: trehalose-phosphatase (EC 3.1.3.12). Genes: AWB66_02543 (A0A158HPT7)
  alpha,alpha-trehalose 6-phosphate + H2O = alpha,alpha-trehalose + phosphate [RHEA:23420]
Other members. Genes: AWB66_05015 (A0A158K086)
